Pathway: Carbon fixation pathways in prokaryotes - Lactococcus formosensis
KEGG pathway lfo00720
Organism: Lactococcus formosensis (Prokaryotes > Bacteria > Bacilli > Lactococcus)
Genes are placed on KEGG's reference pathway by orthology. The organism may not use every step.
Only part of this genome's gene assignments is listed here.
Class: Metabolism > Energy metabolism

[Phosphate acetyltransferase-acetate kinase pathway, acetyl-CoA => acetate (module M00579, complete in this genome)]
1. Acetyl-CoA <=> Acetyl phosphate. Acetyl-CoA + Orthophosphate <=> CoA + Acetyl phosphate (R00230, EC 2.3.1.8). Catalysed by phosphate acetyltransferase: pta (LMK00_07740).
2. Acetyl phosphate <=> Acetate. ATP + Acetate <=> ADP + Acetyl phosphate (R00315, EC 2.7.2.1). Catalysed by acetate kinase: LMK00_10070, LMK00_10075.

[Further reactions]
* Acetyl-CoA => Malonyl-CoA. ATP + Acetyl-CoA + HCO3- <=> ADP + Orthophosphate + Malonyl-CoA (R00742, EC 6.4.1.2). Catalysed by acetyl-CoA carboxylase, biotin carboxylase subunit: accC (LMK00_02595); acetyl-CoA carboxylase carboxyl transferase subunit alpha: accA (LMK00_02610); acetyl-CoA carboxylase carboxyl transferase subunit beta: accD (LMK00_02605); acetyl-CoA carboxylase biotin carboxyl carrier protein: accB (LMK00_02585).
* Acetoacetyl-CoA => Acetyl-CoA. 2 Acetyl-CoA <=> CoA + Acetoacetyl-CoA (R00238, EC 2.3.1.9). Catalysed by acetyl-CoA C-acetyltransferase: LMK00_07355.
* Acetyl-CoA => Pyruvate. 2 Reduced ferredoxin + Acetyl-CoA + CO2 + 2 H+ <=> 2 Oxidized ferredoxin + Pyruvate + CoA (R01196, EC 1.2.7.1). Catalysed by pyruvate-ferredoxin/flavodoxin oxidoreductase: nifJ (LMK00_01505).
* Acetyl-CoA => Pyruvate. Pyruvate + CoA + Oxidized flavodoxin <=> Acetyl-CoA + CO2 + Reduced flavodoxin (R10866, EC 1.2.8.1). Catalysed by pyruvate-ferredoxin/flavodoxin oxidoreductase: nifJ.
* Pyruvate => Phosphoenolpyruvate. ATP + Pyruvate + Orthophosphate <=> AMP + Phosphoenolpyruvate + Diphosphate (R00206, EC 2.7.9.1). Catalysed by pyruvate, orthophosphate dikinase: ppdK (LMK00_06510).
* Pyruvate => Oxaloacetate. ATP + Pyruvate + HCO3- <=> ADP + Orthophosphate + Oxaloacetate (R00344, EC 6.4.1.1). Catalysed by pyruvate carboxylase: LMK00_01775.
* Formate + Tetrahydrofolate => 10-Formyltetrahydrofolate. Tetrahydrofolate + Formate + ATP <=> ADP + Orthophosphate + 10-Formyltetrahydrofolate (R00943, EC 6.3.4.3). Catalysed by formate--tetrahydrofolate ligase: LMK00_03615.
* 10-Formyltetrahydrofolate => 5,10-Methenyltetrahydrofolate. 5,10-Methenyltetrahydrofolate + H2O <=> 10-Formyltetrahydrofolate + H+ (R01655, EC 3.5.4.9). Catalysed by methylenetetrahydrofolate dehydrogenase (NADP+) / methenyltetrahydrofolate cyclohydrolase: LMK00_02820.
* 5,10-Methenyltetrahydrofolate => 5,10-Methylenetetrahydrofolate. 5,10-Methylenetetrahydrofolate + NADP+ <=> 5,10-Methenyltetrahydrofolate + NADPH (R01220, EC 1.5.1.5). Catalysed by methylenetetrahydrofolate dehydrogenase (NADP+) / methenyltetrahydrofolate cyclohydrolase: LMK00_02820.

[Modules complete in this genome]
* Phosphate acetyltransferase-acetate kinase pathway, acetyl-CoA => acetate (M00579)
